(S)-3-hydroxy-3-methylglutaryl-CoA degradation in Shewanella atlantica

Class: Metabolic intermediate metabolism. Proteins placed by automatic annotation (unreviewed entries).

Sub-pathway: acetoacetate from (S)-3-hydroxy-3-methylglutaryl-CoA
Step 1 of 1: hydroxymethylglutaryl-CoA lyase (EC 4.1.3.4). Genes: EKG39_01770 (A0A3S0KNJ1)
  (3S)-3-hydroxy-3-methylglutaryl-CoA = acetoacetate + acetyl-CoA [RHEA:24404]
